A KEGG organism pathway
Organism: Blastomyces gilchristii (Eukaryotes > Fungi > Ascomycetes > Eurotiomycetes)
The steps and any description are KEGG's general ones. This genome's genes are matched to them by orthology.

Interactions and regulation (reference wiring, genes placed by orthology)
* Key: -> activation, -| inhibition, => induced expression, =| repressed expression, --- binding, -+- dissociation, ..> indirect effect, -/- lost interaction, ... state change.
* Sirolimus (JAN/USAN/INN) is linked to BDBG_07074 [MTOR] (relation type not given)
* BDBG_07074 [MTOR] -> the complex of BDBG_06177 [SNRPD3] + BDBG_04167 [SIN3A]
* BDBG_00386 [WSC] -> BDBG_07803 [PRKCA] (indirect effect)
* BDBG_07803 [PRKCA] -> BDBG_02876 [BCK1] (phosphorylation)
* BDBG_02876 [BCK1] -> BDBG_05031 [MKK1_2] (phosphorylation)
* BDBG_05031 [MKK1_2] -> BDBG_04935 [MAPK7] (phosphorylation)
* BDBG_00944 [SSK1] -> BDBG_07546 [PBS2] (indirect effect)
* BDBG_07546 [PBS2] -> BDBG_02919 [P38]/BDBG_03794 [P38] (phosphorylation)
* BDBG_02919 [P38]/BDBG_03794 [P38] -> BDBG_04278 [CSNK2A]/BDBG_04775 [CSNK2B]/BDBG_05942 [CSNK2B] (indirect effect)
* BDBG_03283 [FIS1] -> BDBG_00139 [DNM1L]
* BDBG_00139 [DNM1L] -> BDBG_06273 [ATG11]
* the complex of BDBG_06097 [MDM34] + BDBG_08307 [MDM10] + BDBG_08416 [MDM12] + BDBG_07723 [MMM1] -> BDBG_00139 [DNM1L]

Genes
* BDBG_07074: FKBP12-rapamycin complex-associated protein [K07203; EC 2.7.11.1]
* BDBG_06177: small nuclear ribonucleoprotein D3 [K11088]
* BDBG_04167: transcriptional repressor Sin3p [K11644]
* BDBG_07222: intermembrane space AAA protease IAP-1 [K08955; EC 3.4.24.-]
* BDBG_00386: WSC domain-containing protein [K11244]
* BDBG_07803: AGC/PKC protein kinase [K02677; EC 2.7.11.13]
* BDBG_02876: STE/STE11/BCK1 protein kinase [K11229; EC 2.7.11.25]
* BDBG_05031: STE/STE7/MKK protein kinase [K08294; EC 2.7.12.2]
* BDBG_04935: CMGC/MAPK protein kinase [K04464; EC 2.7.11.24]
* BDBG_00944: osomolarity two-component system, response regulator SSK1 [K11233]
* BDBG_07546: STE/STE7 protein kinase [K11227; EC 2.7.12.2]
* BDBG_02919: CMGC/MAPK/P38 protein kinase [K04441; EC 2.7.11.24]
* BDBG_03794: CMGC/MAPK/P38 protein kinase [K04441; EC 2.7.11.24]
* BDBG_04278: CMGC/CK2 protein kinase [K03097; EC 2.7.11.1]
* BDBG_04775: casein kinase II subunit beta [K03115]
* BDBG_05942: casein kinase II subunit beta-2 [K03115]
* BDBG_03283: mitochondria fission 1 protein [K17969]
* BDBG_00139: dynamin GTPase [K17065; EC 3.6.5.5]
* BDBG_06273: Atg11p [K08330]
* BDBG_06097: mitochondrial distribution and morphology protein 34 [K17775]
* BDBG_08307: mitochondrial distribution and morphology protein 10 [K17774]
* BDBG_08416: mitochondrial distribution and morphology protein 12 [K17765]
* BDBG_07723: maintenance-mitochondrial morphology protein 1 [K17764]
* BDBG_06054: autophagy-like protein 8 [K08341]
* BDBG_00566: ULK/ULK protein kinase [K08269; EC 2.7.11.1]
* BDBG_04121: uncharacterized protein [K19717]
* BDBG_07519: protein phosphatase 2C [K19708; EC 3.1.3.16, 3.1.3.43]
* BDBG_06771: 1-phosphatidylinositol-4-phosphate 5-kinase [K00889; EC 2.7.1.68]
* BDBG_05386: uncharacterized protein [K18191]
* BDBG_08249: DNA polymerase gamma, mitochondrial [K02332; EC 2.7.7.7]
* BDBG_01906: MRS7 family protein [K17800]
* BDBG_06153: ubiquitin thiolesterase [K11841; EC 3.4.19.12]

This pathway is Mitophagy - yeast - Blastomyces gilchristii.
KEGG pathway bgh04139
Class: Cellular Processes > Transport and catabolism
